Lipoprotein biosynthesis (signal peptide cleavage) in Granulicella mallensis MP5ACTX8

Class: Protein modification. Proteins placed by automatic annotation (unreviewed entries).

Other members. Genes: lspA (AciX8_2409, G8NY52)
